A KEGG organism pathway
Organism: Maricurvus nonylphenolicus (Prokaryotes > Bacteria > other Gammaproteobacteria > Maricurvus)
Projected from a reference pathway through KEGG orthologs, so not all of it need apply to this organism.
Only part of this genome's gene assignments is listed here.

## Reactions
- Propenoyl-CoA <=> 3-Hydroxypropionyl-CoA. 3-Hydroxypropionyl-CoA <=> Propenoyl-CoA + H2O (R03045, EC 4.2.1.17). Catalysed by 3-hydroxyacyl-CoA dehydrogenase / enoyl-CoA hydratase / 3-hydroxybutyryl-CoA epimerase: R50073_11770, R50073_12010; 3-hydroxyacyl-CoA dehydrogenase / enoyl-CoA hydratase / 3-hydroxybutyryl-CoA epimerase / enoyl-CoA isomerase: fadB_1 (R50073_25900), fadB_2 (R50073_30050), fadB_3 (R50073_37520).
- 3-Oxopropanoate => Acetyl-CoA. 3-Oxopropanoate + CoA + NAD+ <=> Acetyl-CoA + CO2 + NADH + H+ (R00705, EC 1.2.1.18, 1.2.1.27). Catalysed by malonate-semialdehyde dehydrogenase (acetylating) / methylmalonate-semialdehyde dehydrogenase: R50073_18660.
- 3-Oxopropanoate => Acetyl-CoA. 3-Oxopropanoate + CoA + NADP+ <=> Acetyl-CoA + CO2 + NADPH + H+ (R00706, EC 1.2.1.18). Catalysed by malonate-semialdehyde dehydrogenase (acetylating) / methylmalonate-semialdehyde dehydrogenase: R50073_18660.
- beta-Alanine => Pantothenate. ATP + (R)-Pantoate + beta-Alanine <=> AMP + Diphosphate + Pantothenate (R02473, EC 6.3.2.1). Catalysed by pantoate--beta-alanine ligase: panC (R50073_42160).
- L-Aspartate => beta-Alanine. L-Aspartate <=> beta-Alanine + CO2 (R00489, EC 4.1.1.15). Catalysed by glutamate decarboxylase: panP (R50073_14340).
- 3-Aminopropanal => beta-Alanine. 3-Aminopropanal + NAD+ + H2O <=> beta-Alanine + NADH + H+ (R00904, EC 1.2.1.3). Catalysed by aldehyde dehydrogenase (NAD+): R50073_46130.
- 4-Aminobutyraldehyde => 4-Aminobutanoate. 4-Aminobutyraldehyde + NAD+ + H2O <=> 4-Aminobutanoate + NADH + H+ (R02549, EC 1.2.1.3). Catalysed by aldehyde dehydrogenase (NAD+): R50073_46130.

Name of this pathway: beta-Alanine metabolism - Maricurvus nonylphenolicus
KEGG pathway mny00410
Class: Metabolism > Metabolism of other amino acids
